Organism: Magnetovibrio blakemorei. Proteins placed by automatic annotation (unreviewed entries).

Sub-pathway: cob(II)yrinate a,c-diamide from sirohydrochlorin (anaerobic route)
Step 6 of 10: cobalt-precorrin-5B (C(1))-methyltransferase (EC 2.1.1.195). Genes: cbiD (BEN30_08165, A0A1E5Q8T1)
  Co-precorrin-5B + S-adenosyl-L-methionine = Co-precorrin-6A + S-adenosyl-L-homocysteine [RHEA:26285]
Step 10 of 10: cobyrinate a,c-diamide synthase (glutamine-hydrolyzing) (EC 6.3.5.11). Genes: cbiA (BEN30_08175, A0A1E5Q9D7), cbiA (BEN30_06435, A0A1E5Q9N5)
  cob(II)yrinate + 2 L-glutamine + 2 ATP + 2 H2O = cob(II)yrinate a,c diamide + 2 L-glutamate + 2 ADP + 2 phosphate + 2 H(+) [RHEA:26289]

Sub-pathway: adenosylcobalamin from cob(II)yrinate a,c-diamide
Step 2 of 7: corrinoid adenosyltransferase (EC 2.5.1.17). Genes: BEN30_02080 (A0A1E5QC65), BEN30_04350 (A0A1E5QCA3)
  2 cob(II)alamin + reduced [electron-transfer flavoprotein] + 2 ATP = 2 adenosylcob(III)alamin + 2 triphosphate + oxidized [electron-transfer flavoprotein] + 3 H(+) [RHEA:28671]
  2 cob(II)yrinate a,c diamide + reduced [electron-transfer flavoprotein] + 2 ATP = 2 adenosylcob(III)yrinate a,c-diamide + 2 triphosphate + oxidized [electron-transfer flavoprotein] + 3 H(+) [RHEA:11528]
Step 5 of 7: adenosylcobinamide-phosphate guanylyltransferase (EC 2.7.7.62); adenosylcobinamide kinase (EC 2.7.1.156). Genes: BEN30_08110 (A0A1E5Q8S2)
  adenosylcob(III)inamide phosphate + GTP + H(+) = adenosylcob(III)inamide-GDP + diphosphate [RHEA:22712]
  adenosylcob(III)inamide + GTP = adenosylcob(III)inamide phosphate + GDP + H(+) [RHEA:15765]
  adenosylcob(III)inamide + ATP = adenosylcob(III)inamide phosphate + ADP + H(+) [RHEA:15769]
Step 7 of 7: adenosylcobinamide-GDP ribazoletransferase (EC 2.7.8.26). Genes: cobS (BEN30_12060, A0A1E5Q6S9)
  alpha-ribazole + adenosylcob(III)inamide-GDP = adenosylcob(III)alamin + GMP + H(+) [RHEA:16049]
  alpha-ribazole 5'-phosphate + adenosylcob(III)inamide-GDP = adenosylcob(III)alamin 5'-phosphate + GMP + H(+) [RHEA:23560]

Not placed at a step:
Member: threonine-phosphate decarboxylase (EC 4.1.1.81). Genes: BEN30_05925 (A0A1E5Q9S3)
  O-phospho-L-threonine + H(+) = (R)-1-aminopropan-2-yl phosphate + CO2 [RHEA:11492]
Other members. Genes: BEN30_08160 (A0A1E5Q8H6), BEN30_08135 (A0A1E5Q8H7), BEN30_08155 (A0A1E5Q8I5), cobD (BEN30_08125, A0A1E5Q8L7), BEN30_08145 (A0A1E5Q8R4), BEN30_08140 (A0A1E5Q8S8), cobQ (BEN30_04340, A0A1E5QBI2)

Pathway: adenosylcobalamin biosynthesis (cofactor biosynthesis) in Magnetovibrio blakemorei.
